Organism: Rattus norvegicus (translated from human by orthology)
Evidence: text mining, prediction, high-throughput screens or automatic expansion of pathway diagrams; not curated as such by hand

Text-mined or predicted regulation:
1. Transcription factors without a cited paper, each regulates transcription of [this gene product]: A0A8I5ZMQ8 [ENCODE-proximal, PAZAR, DoRothEA confidence D]; Mitf [PAZAR, DoRothEA confidence D]

Target: A6JXA5
Identifier: A6JXA5